# Protein biosynthesis > organelle machinery

Organism: Panicum hallii
Source: MapMan bin assignment (PLAZA 5.0)

Protein biosynthesis > organelle machinery > mitochondrial ribosome (69):
- Pahal.3G190100
- Pahal.6G270900
- Pahal.3G020700
- Pahal.5G244800
- Pahal.4G176200
- Pahal.9G199600
- Pahal.2G399900
- Pahal.5G128200
- Pahal.1G067000
- Pahal.2G440300
- Pahal.5G057400
- Pahal.3G188300
- Pahal.9G214300
- Pahal.J030800
- Pahal.2G021100
- Pahal.5G432300
- Pahal.9G160600
- Pahal.2G028900
- Pahal.1G075600
- Pahal.9G354950
- Pahal.5G371800
- Pahal.3G185200
- Pahal.1G435100
- Pahal.9G099000
- Pahal.9G610500
- Pahal.7G137400
- Pahal.3G205100
- Pahal.9G093100
- Pahal.3G499400
- Pahal.1G002100
- Pahal.6G018900
- Pahal.9G444400
- Pahal.9G122300
- Pahal.5G524400
- Pahal.9G506800
- Pahal.6G015800
- Pahal.4G026300
- Pahal.5G371750
- Pahal.5G096900
- Pahal.9G199500
- Pahal.5G399600
- Pahal.9G106800
- Pahal.9G200400
- Pahal.3G100300
- Pahal.2G453900
- Pahal.4G308100
- Pahal.8G023000
- Pahal.7G056100
- Pahal.4G343900
- Pahal.J030400
- Pahal.6G218800
- Pahal.5G371600
- Pahal.J030700
- Pahal.9G038000
- Pahal.1G335000
- Pahal.4G118000
- Pahal.2G193700
- Pahal.2G020400
- Pahal.3G220200
- Pahal.2G473900
- Pahal.2G318800
- Pahal.9G063700
- Pahal.7G099700
- Pahal.7G099200
- Pahal.7G099500
- Pahal.9G229000
- Pahal.5G371900
- Pahal.3G449700
- Pahal.9G128500

Protein biosynthesis > organelle machinery > plastidial ribosome (64):
Pahal.1G029200 Pahal.1G067000 Pahal.1G117900 Pahal.1G229900 Pahal.1G306000 Pahal.1G330600 Pahal.1G401200 Pahal.1G453100 Pahal.2G202800 Pahal.3G100300 Pahal.3G176600 Pahal.3G270100 Pahal.3G291800 Pahal.3G297700 Pahal.3G343600 Pahal.4G040400 Pahal.4G067400 Pahal.4G176200 Pahal.4G334700 Pahal.5G036900 Pahal.5G121100 Pahal.5G159500 Pahal.5G207000 Pahal.5G217800 Pahal.5G233900
Pahal.5G300000 Pahal.5G310000 Pahal.5G332700 Pahal.5G333200 Pahal.5G333500 Pahal.5G333700 Pahal.5G371600 Pahal.5G536100 Pahal.6G018900 Pahal.6G065100 Pahal.6G162500 Pahal.7G012200 Pahal.7G119500 Pahal.7G178600 Pahal.7G349700 Pahal.8G173800 Pahal.8G178933 Pahal.8G179800 Pahal.8G181700 Pahal.8G206100 Pahal.9G004400 Pahal.9G015000 Pahal.9G024200 Pahal.9G036700 Pahal.9G071900
Pahal.9G122300 Pahal.9G185100 Pahal.9G241400 Pahal.9G307400 Pahal.9G361300 Pahal.9G461200 Pahal.9G487100 Pahal.9G506800 Pahal.9G521200 Pahal.9G551100 Pahal.9G567700 Pahal.9G625000 Pahal.9G627100 Pahal.J030400

Protein biosynthesis > organelle machinery > translation initiation (6):
- Pahal.1G429300
- Pahal.2G179600
- Pahal.3G508300
- Pahal.5G201400
- Pahal.7G097600
- Pahal.7G164100

Protein biosynthesis > organelle machinery > translation elongation (9):
Pahal.1G291300, Pahal.3G008100, Pahal.3G453700, Pahal.4G192600, Pahal.4G245900, Pahal.7G235300, Pahal.8G008900, Pahal.9G009400, Pahal.9G043600

Protein biosynthesis > organelle machinery > translation termination (7):
Pahal.3G109700, Pahal.7G200300, Pahal.3G302900, Pahal.9G492500, Pahal.2G401900, Pahal.8G250600, Pahal.6G010600

Protein biosynthesis > organelle machinery > peptide deformylation (2):
- Pahal.5G232000
- Pahal.5G286000

Identifier: 17.7
Parent bin: Protein biosynthesis
Child terms with annotated genes: Protein biosynthesis > organelle machinery > mitochondrial ribosome (69); Protein biosynthesis > organelle machinery > plastidial ribosome (64); Protein biosynthesis > organelle machinery > translation initiation (6); Protein biosynthesis > organelle machinery > translation elongation (9); Protein biosynthesis > organelle machinery > translation termination (7); Protein biosynthesis > organelle machinery > peptide deformylation (2)
